L-tryptophan biosynthesis in Corallococcus aberystwythensis

Class: Amino-acid biosynthesis. Proteins placed by automatic annotation (unreviewed entries).

Sub-pathway: L-tryptophan from chorismate
Step 2 of 5: anthranilate phosphoribosyltransferase (EC 2.4.2.18). Genes: trpD (D7W81_20580, A0A3A8QJD9)
  N-(5-phospho-beta-D-ribosyl)anthranilate + diphosphate = 5-phospho-alpha-D-ribose 1-diphosphate + anthranilate [RHEA:11768]
Step 3 of 5: phosphoribosylanthranilate isomerase (EC 5.3.1.24). Genes: trpF (D7W81_20590, A0A3A8Q3G9)
  N-(5-phospho-beta-D-ribosyl)anthranilate = 1-(2-carboxyphenylamino)-1-deoxy-D-ribulose 5-phosphate [RHEA:21540]
Step 4 of 5: indole-3-glycerol-phosphate synthase (EC 4.1.1.48). Genes: D7W81_20585 (A0A3A8QAN5)
  1-(2-carboxyphenylamino)-1-deoxy-D-ribulose 5-phosphate + H(+) = (1S,2R)-1-C-(indol-3-yl)glycerol 3-phosphate + CO2 + H2O [RHEA:23476]
Step 5 of 5: tryptophan synthase (EC 4.2.1.20). Genes: trpB (D7W81_20595, A0A3A8Q3J4), trpA (D7W81_20600, A0A3A8Q585)
  (1S,2R)-1-C-(indol-3-yl)glycerol 3-phosphate + L-serine = D-glyceraldehyde 3-phosphate + L-tryptophan + H2O [RHEA:10532]
